Organism: Bradyrhizobium forestalis. Proteins placed by automatic annotation (unreviewed entries).

Sub-pathway: lipid IV(A) from (3R)-3-hydroxytetradecanoyl-[acyl-carrier-protein] and UDP-N-acetyl-alpha-D-glucosamine
Step 2 of 6: UDP-3-O-acyl-N-acetylglucosamine deacetylase (EC 3.5.1.108). Genes: lpxC (CVM73_32740, A0A2M8R018)
  a UDP-3-O-[(3R)-3-hydroxyacyl]-N-acetyl-alpha-D-glucosamine + H2O = a UDP-3-O-[(3R)-3-hydroxyacyl]-alpha-D-glucosamine + acetate [RHEA:67816]
Step 6 of 6: tetraacyldisaccharide 4'-kinase (EC 2.7.1.130). Genes: lpxK (CVM73_22685, A0A2M8R553)
  a lipid A disaccharide + ATP = a lipid IVA + ADP + H(+) [RHEA:67840]

Pathway: lipid IV(A) biosynthesis (glycolipid biosynthesis) in Bradyrhizobium forestalis.
